Organism: Kineobactrum salinum. Proteins placed by automatic annotation (unreviewed entries).

Sub-pathway: pyridoxine 5'-phosphate from D-erythrose 4-phosphate
Step 2 of 5: 4-phosphoerythronate dehydrogenase (EC 1.1.1.290). Genes: pdxB (G3T16_02080, A0A6C0TX52)
  4-phospho-D-erythronate + NAD(+) = (R)-3-hydroxy-2-oxo-4-phosphooxybutanoate + NADH + H(+) [RHEA:18829]
Step 3 of 5: phosphoserine transaminase (EC 2.6.1.52). Genes: serC (G3T16_03950, A0A6C0TXW2)
  4-(phosphooxy)-L-threonine + 2-oxoglutarate = (R)-3-hydroxy-2-oxo-4-phosphooxybutanoate + L-glutamate [RHEA:16573]
  O-phospho-L-serine + 2-oxoglutarate = 3-phosphooxypyruvate + L-glutamate [RHEA:14329]
Step 4 of 5: 4-hydroxythreonine-4-phosphate dehydrogenase (EC 1.1.1.262). Genes: pdxA (G3T16_11675, A0A6C0U1R5)
  4-(phosphooxy)-L-threonine + NAD(+) = 3-amino-2-oxopropyl phosphate + CO2 + NADH [RHEA:32275]
Step 5 of 5: pyridoxine 5'-phosphate synthase (EC 2.6.99.2). Genes: pdxJ (G3T16_14545, A0A6C0U9Q8)
  3-amino-2-oxopropyl phosphate + 1-deoxy-D-xylulose 5-phosphate = pyridoxine 5'-phosphate + phosphate + 2 H2O + H(+) [RHEA:15265]

Pathway: pyridoxine 5'-phosphate biosynthesis (cofactor biosynthesis) in Kineobactrum salinum.
